A KEGG organism pathway
Organism: Cupriavidus pauculus (Prokaryotes > Bacteria > Betaproteobacteria > Cupriavidus)
The steps and any description are KEGG's general ones. This genome's genes are matched to them by orthology.

Reaction sequence 1 (genes listed for only part of it):
(1) D-Glucose 1-phosphate => ADP-glucose. Reaction R00948. No gene is listed for this step.
(2) ADP-glucose => Amylose. ADP-glucose + Amylose <=> ADP + Amylose (R02421, EC 2.4.1.21). Catalysed by starch synthase: glgA (EHF44_24295).
(3) Amylose <=> Starch (R02110, EC 2.4.1.18). Catalysed by 1,4-alpha-glucan branching enzyme: glgB (EHF44_24320).
(4) Starch => Maltodextrin. Starch + n H2O <=> (n+1) Maltodextrin (R11261, EC 3.2.1.68). Catalysed by isoamylase: glgX (EHF44_19410), glgX (EHF44_24315).
(5) Maltodextrin <=> 1-alpha-D-[(1->4)-alpha-D-Glucosyl](n-1)-alpha-D-glucopyranoside (R01824, EC 5.4.99.15). Catalysed by (1->4)-alpha-D-glucan 1-alpha-D-glucosylmutase: treY (EHF44_24285).
(6) 1-alpha-D-[(1->4)-alpha-D-Glucosyl](n-1)-alpha-D-glucopyranoside => alpha,alpha-Trehalose. 1-alpha-D-[(1->4)-alpha-D-Glucosyl](n-1)-alpha-D-glucopyranoside + H2O <=> alpha,alpha-Trehalose + Maltodextrin (R11256, EC 3.2.1.141). Catalysed by maltooligosyltrehalose trehalohydrolase: treZ (EHF44_24290).

Reaction sequence 2:
(1) Starch => D-Glucose 1-phosphate. Starch + Orthophosphate <=> Amylose + D-Glucose 1-phosphate (R02111, EC 2.4.1.1). Catalysed by glycogen phosphorylase: EHF44_24300; 4-alpha-glucanotransferase: malQ (EHF44_24310).
(2) D-Glucose 1-phosphate <=> D-Glucose 6-phosphate (R08639, EC 5.4.2.2). Catalysed by phosphomannomutase / phosphoglucomutase: EHF44_09335.

Further reactions:
- D-Glucose 1-phosphate => UDP-glucose. UTP + D-Glucose 1-phosphate <=> Diphosphate + UDP-glucose (R00289, EC 2.7.7.9). Catalysed by UTP--glucose-1-phosphate uridylyltransferase: galU (EHF44_09865).
- D-Glucose 1-phosphate => CDP-glucose. CTP + D-Glucose 1-phosphate <=> Diphosphate + CDP-glucose (R00956, EC 2.7.7.33). Catalysed by glucose-1-phosphate cytidylyltransferase: rfbF (EHF44_23685).
- D-Glucose => D-Glucose 6-phosphate. ATP + D-Glucose <=> ADP + D-Glucose 6-phosphate (R00299, EC 2.7.1.2). Catalysed by glucokinase: EHF44_21710.
- alpha,alpha-Trehalose => D-Glucose. alpha,alpha-Trehalose + H2O <=> 2 D-Glucose (R00010, EC 3.2.1.28). Catalysed by alpha,alpha-trehalase: treF (EHF44_19600).
- D-Glucose 6-phosphate <=> D-Fructose 6-phosphate (R00771, EC 5.3.1.9). Catalysed by glucose-6-phosphate isomerase: EHF44_14910.
- UDP-glucose + D-Glucose 6-phosphate => alpha,alpha'-Trehalose 6-phosphate. UDP-glucose + alpha-D-Glucose 6-phosphate <=> UDP + alpha,alpha'-Trehalose 6-phosphate (R02737, EC 2.4.1.15). Catalysed by trehalose 6-phosphate synthase: EHF44_03605.
- alpha,alpha'-Trehalose 6-phosphate => alpha,alpha-Trehalose. alpha,alpha'-Trehalose 6-phosphate + H2O <=> alpha,alpha-Trehalose + Orthophosphate (R02778, EC 3.1.3.12). Catalysed by trehalose 6-phosphate phosphatase: otsB (EHF44_03615).
- alpha-Maltose 1-phosphate => Amylose. alpha-Maltose 1-phosphate + Amylose(n) <=> Orthophosphate + Amylose(n+2) (R09994, EC 2.4.99.16). Catalysed by starch synthase (maltosyl-transferring): EHF44_24330.
- Cellobiose => D-Glucose. Cellobiose + H2O <=> 2 D-Glucose (R00306, EC 3.2.1.21). Catalysed by beta-glucosidase: bglX (EHF44_19830).
- Cellodextrin => Cellobiose + D-Glucose. Cellodextrin + (n-2) H2O <=> (n-2) D-Glucose + Cellobiose (R02887, EC 3.2.1.21). Catalysed by beta-glucosidase: bglX.
- Starch <=> Dextrin + Maltose (R02112, EC 3.2.1.1). Catalysed by maltose alpha-D-glucosyltransferase / alpha-amylase: treS (EHF44_24325).
- Maltose <=> alpha,alpha-Trehalose (R01557, EC 5.4.99.16). Catalysed by maltose alpha-D-glucosyltransferase / alpha-amylase: treS.
- Maltose => D-Glucose + Amylose. Amylose + n D-Glucose <=> n Maltose (R05196, EC 2.4.1.25). Catalysed by 4-alpha-glucanotransferase: malQ.
- Maltodextrin => Maltose. Maltodextrin + H2O <=> Maltose (R11262, EC 3.2.1.1). Catalysed by maltose alpha-D-glucosyltransferase / alpha-amylase: treS.
- UDP-glucose => Cellulose. UDP-glucose + Cellulose <=> UDP + Cellulose (R02889, EC 2.4.1.12). Catalysed by cellulose synthase (UDP-forming): EHF44_11480.
- beta-D-Glucoside => D-Glucose. beta-D-Glucoside + H2O <=> D-Glucose + ROH (R03527, EC 3.2.1.21). Catalysed by beta-glucosidase: bglX.

Compounds on the reference map, across all species:
UDP-glucose; D-Glucose; D-Fructose 6-phosphate; Sucrose; D-Glucose 6-phosphate; D-Fructose; D-Glucose 1-phosphate; Cellobiose; Maltose; Isomaltose; Starch; Dextran; GDP-glucose; ADP-glucose; CDP-glucose; beta-D-Glucose 1-phosphate; alpha,alpha'-Trehalose 6-phosphate; Amylose; Dextrin; Cellulose; beta-D-Glucoside; 1,3-beta-D-Glucan; Cyclomaltodextrin; alpha,alpha-Trehalose; alpha-D-Glucose 1,6-bisphosphate; Levanbiose; Cellodextrin; Maltodextrin; Sucrose 6'-phosphate; Maltose 6'-phosphate; (2,1-beta-D-Fructosyl)n; 6-Phospho-beta-D-glucosyl-(1,4)-D-glucose; 3-Ketosucrose; Levan; 1-alpha-D-[(1->4)-alpha-D-Glucosyl](n-1)-alpha-D-glucopyranoside; Sucrose 6-phosphate; alpha-Maltose 1-phosphate

Name of this pathway: Starch and sucrose metabolism - Cupriavidus pauculus
KEGG pathway cpau00500
Class: Metabolism > Carbohydrate metabolism

Related pathways:
- Glycolysis / Gluconeogenesis; Amino sugar and nucleotide sugar metabolism
